Organism: Hydrogenibacillus N12, genome GCF_019645935.1 (Bacilli); 2 of 2 orthologous groups of one pathway present.

- AceA, Isocitrate lyase (COG2224; EC 4.1.3.1): K2M58_RS05635 (WP_220678632.1, 426 aa)
- AceB, Malate synthase (COG2225; EC 2.3.3.9): K2M58_RS09825 (WP_220677401.1, 537 aa)

Pathway or system: TCA cycle, glyoxylate bypass.
